GMP biosynthesis via salvage pathway in Streptococcus viridans

Class: Purine metabolism. Proteins placed by automatic annotation (unreviewed entries).

Sub-pathway: GMP from guanine
Step 1 of 1: hypoxanthine phosphoribosyltransferase (EC 2.4.2.8). Genes: hpt (NCTC3166_00013, A0A3S4L433)
  IMP + diphosphate = hypoxanthine + 5-phospho-alpha-D-ribose 1-diphosphate [RHEA:17973]
  GMP + diphosphate = guanine + 5-phospho-alpha-D-ribose 1-diphosphate [RHEA:25424]
